Arginine and proline metabolism in Populus trichocarpa
Subsystem of Path2Models BMID000000140833, a genome-scale metabolic model of Populus trichocarpa. It holds 49 reactions and 83 genes.
The model assigns no subsystems; reactions are grouped by the KEGG pathway of their KEGG reaction, so a group may be only a fragment of its pathway. Arrows are two-way because the pipeline did not curate directions.

reaction | equation | compartment | EC | gene rule | PMID
L-Glutamate:ammonia ligase (ADP-forming) | H(+) + L-glutamine zwitterion + ADP + phosphate <-> NH4(+) + ATP + L-glutamate | intracellular | 6.3.1.2 | POPTR_710678 or POPTR_716066 or POPTR_725763 or POPTR_819912 or POPTR_820914 or POPTR_827781 or POPTR_831163 or POPTR_834185 | -
L-glutamate:NAD+ oxidoreductase (deaminating) | H2O + NAD(+) + L-glutamate <-> H(+) + NADH(2-) + NH4(+) + 2-oxoglutarate | intracellular | 1.4.1.2, 1.4.1.3, 1.4.1.4 | POPTR_571209 or POPTR_575509 or POPTR_826140 or POPTR_828764 or POPTR_924051 or POPTR_594762 or POPTR_654206 or POPTR_824538 or POPTR_835828 | -
L-Glutamate:NADP+ oxidoreductase (deaminating) | H2O + NADP(+) + L-glutamate <-> H(+) + NH4(+) + 2-oxoglutarate + NADPH | intracellular | 1.4.1.13, 1.4.1.2, 1.4.1.3, 1.4.1.4 | POPTR_571209 or POPTR_575509 or POPTR_826140 or POPTR_828764 or POPTR_924051 or POPTR_594762 or POPTR_654206 or POPTR_824538 or POPTR_835828 | -
N2-Acetyl-L-ornithine:2-oxoglutarate aminotransferase | 2-oxoglutarate + N(2)-acetyl-L-ornithine zwitterion <-> 2-acetamido-5-oxopentanoate + L-glutamate | intracellular | 2.6.1.11 | POPTR_760304 or POPTR_808845 | -
N-acetyl-L-glutamate-5-semialdehyde:NADP+ 5-oxidoreductase (phosphrylating) | H(+) + N-acetyl-L-gamma-glutamyl phosphate(3-) + NADPH <-> 2-acetamido-5-oxopentanoate + NADP(+) + phosphate | intracellular | 1.2.1.38 | POPTR_267747 | -
(S)-1-pyrroline-5-carboxylate:NADP+ oxidoreductase | 2 H2O + (S)-1-pyrroline-5-carboxylate + NADP(+) <-> H(+) + NADPH + L-glutamate | intracellular | 1.5.1.12 | POPTR_581353 | -
(S)-1-pyrroline-5-carboxylate:NAD+ oxidoreductase | 2 H2O + (S)-1-pyrroline-5-carboxylate + NAD(+) <-> H(+) + NADH(2-) + L-glutamate | intracellular | 1.5.1.-, 1.5.1.12 | POPTR_581353 | -
acetyl-CoA:L-glutamate N-acetyltransferase | H(+) + CoA + N-acetyl-L-glutamate(2-) <-> acetyl-CoA(4-) + L-glutamate | intracellular | 2.1.4.1, 2.3.1.1 | POPTR_746969 or POPTR_869897 | -
N2-Acetyl-L-ornithine:L-glutamate N-acetyltransferase | L-ornithinium(1+) + N-acetyl-L-glutamate(2-) <-> N(2)-acetyl-L-ornithine zwitterion + L-glutamate | intracellular | 2.3.1.35 | POPTR_746969 or POPTR_721246 or POPTR_814626 or POPTR_826604 | -
N2-Acetyl-L-ornithine amidohydrolase | H2O + N(2)-acetyl-L-ornithine zwitterion <-> L-ornithinium(1+) + acetate | intracellular | 3.5.1.14, 3.5.1.16 | POPTR_721246 or POPTR_814626 or POPTR_826604 or POPTR_746969 | -
Carbamoyl-phosphate:L-ornithine carbamoyltransferase | H(+) + L-citrulline zwitterion + phosphate <-> L-ornithinium(1+) + carbamoyl phosphate(2-) | intracellular | 2.1.3.3 | POPTR_863510 | -
L-Arginine amidinohydrolase | H2O + L-argininium(1+) <-> L-ornithinium(1+) + urea | intracellular | 3.5.3.1 | POPTR_552033 | -
L-Ornithine:2-oxo-acid aminotransferase | L-ornithinium(1+) + 2-oxoglutarate <-> L-glutamic 5-semialdehyde zwitterion + L-glutamate | intracellular | 2.6.1.13 | POPTR_1093547 | -
L-Glutamate 5-semialdehyde:NAD+ oxidoreductase | H2O + L-glutamic 5-semialdehyde zwitterion + NAD(+) <-> 2 H(+) + NADH(2-) + L-glutamate | intracellular | 1.5.1.12 | POPTR_581353 | -
L-erythro-4-hydroxyglutamate:2-oxoglutarate aminotransferase | 2-oxoglutarate + 4-hydroxy-L-glutamate(1-) <-> L-glutamate + D-4-hydroxy-2-oxoglutarate | intracellular | 2.6.1.1, 2.6.1.23 | POPTR_654206 or POPTR_819550 or POPTR_819551 or POPTR_835828 or POPTR_835881 or POPTR_867679 or POPTR_896773 | -
D-Aspartate:2-oxoglutarate aminotransferase | 4-hydroxy-L-glutamate(1-) + oxaloacetate <-> D-4-hydroxy-2-oxoglutarate + D-aspartate(1-) | intracellular | 2.6.1.21 | POPTR_654206 or POPTR_819550 or POPTR_819551 or POPTR_835828 or POPTR_835881 or POPTR_867679 or POPTR_896773 | -
ATP:L-glutamate 5-phosphotransferase | ATP + L-glutamate <-> L-gamma-glutamyl phosphate(2-) + ADP | intracellular | 2.7.2.11 | POPTR_833794 | -
L-glutamate-5-semialdehyde:NADP+ 5-oxidoreductase (phosphorylating) | H(+) + L-gamma-glutamyl phosphate(2-) + NADPH <-> L-glutamic 5-semialdehyde zwitterion + NADP(+) + phosphate | intracellular | 1.2.1.41 | POPTR_833794 | -
L-Proline:NADP+ 5-oxidoreductase | 2 H(+) + (S)-1-pyrroline-5-carboxylate + NADPH <-> L-proline + NADP(+) | intracellular | 1.5.1.2 | POPTR_831811 or POPTR_266077 or POPTR_859200 | -
trans-4-Hydroxy-L-proline:NADP+ 5-oxidoreductase | H(+) + H(+) + NADPH + 1-pyrroline-3-hydroxy-5-carboxylate <-> NADP(+) + trans-4-hydroxy-L-proline zwitterion | intracellular | 1.5.1.12, 1.5.1.2 | POPTR_831811 | -
L-Proline,2-oxoglutarate:oxygen oxidoreductase (4-hydroxylating) | CO(2) + succinate(2-) + trans-4-hydroxy-L-proline zwitterion <-> L-proline + 2-oxoglutarate + dioxygen | intracellular | 1.14.11.-, 1.14.11.2, 1.14.11.29 | POPTR_1085714 or POPTR_1087308 or POPTR_1105096 or POPTR_585678 or POPTR_593788 or POPTR_801579 or POPTR_830522 or POPTR_908378 | -
L-Arginine,NADPH:oxygen oxidoreductase (N-(omega)-hydroxyarginine-forming) | H(+) + dioxygen + NADPH + L-argininium(1+) <-> H(+) + N(omega)-hydroxyarginine + H2O + NADP(+) | intracellular | 1.14.13.165, 1.14.13.39 | POPTR_423804 | -
L-1-Pyrroline-3-hydroxy-5-carboxylate:NADP+ oxidoreductase | 2 H2O + NADP(+) + 1-pyrroline-3-hydroxy-5-carboxylate <-> H(+) + 4-hydroxy-L-glutamate(1-) + NADPH | intracellular | 1.5.1.12 | POPTR_581353 | -
L-1-Pyrroline-3-hydroxy-5-carboxylate:NAD+ oxidoreductase | 2 H2O + NAD(+) + 1-pyrroline-3-hydroxy-5-carboxylate <-> H(+) + NADH(2-) + 4-hydroxy-L-glutamate(1-) | intracellular | 1.5.1.-, 1.5.1.12 | POPTR_581353 | -
L-erythro-4-Hydroxyglutamate:NAD+ oxidoreductase | H2O + L-4-hydroxyglutamate semialdehyde + NAD(+) <-> 2 H(+) + NADH(2-) + 4-hydroxy-L-glutamate(1-) | intracellular | 1.5.1.12, 1.5.99.8 | POPTR_581353 or POPTR_266077 or POPTR_859200 | -
L-Proline:NAD+ 5-oxidoreductase | H(+) + H(+) + NADH(2-) + (S)-1-pyrroline-5-carboxylate <-> L-proline + NAD(+) | intracellular | 1.5.1.2, 1.5.99.8 | POPTR_831811 or POPTR_266077 or POPTR_859200 | -
trans-4-Hydroxy-L-proline:NAD+ 5-oxidoreductase | H(+) + H(+) + NADH(2-) + 1-pyrroline-3-hydroxy-5-carboxylate <-> NAD(+) + trans-4-hydroxy-L-proline zwitterion | intracellular | 1.5.1.12, 1.5.1.2 | POPTR_831811 | -
trans-4-Hydroxy-L-proline:(acceptor) oxidoreductase | H(+) + FADH2 + 1-pyrroline-3-hydroxy-5-carboxylate <-> trans-4-hydroxy-L-proline zwitterion + FAD | intracellular | 1.5.-.-, 1.5.1.12, 1.5.99.8 | POPTR_831811 | -
4-aminobutanal:NAD+ 1-oxidoreductase | H2O + 4-ammoniobutanal + NAD(+) <-> 2 H(+) + NADH(2-) + 4-aminobutanoate | intracellular | 1.2.1.-, 1.2.1.19, 1.2.1.3 | POPTR_666446 or POPTR_706284 or POPTR_745820 or POPTR_754562 or POPTR_823362 or POPTR_830473 or POPTR_831510 or POPTR_832403 or POPTR_853157 or POPTR_861574 or POPTR_928126 | -
4-Aminobutyraldehyde:NAD+ oxidoreductase | H2O + 4-ammoniobutanal + NADP(+) <-> 2 H(+) + 4-aminobutanoate + NADPH | intracellular | 1.2.1.3 | POPTR_666446 or POPTR_706284 or POPTR_745820 or POPTR_754562 or POPTR_823362 or POPTR_830473 or POPTR_831510 or POPTR_832403 or POPTR_853157 or POPTR_861574 or POPTR_928126 | -
N4-Acetylaminobutanal:NAD+ oxidoreductase | 2 H(+) + NADH(2-) + 4-acetamidobutanoate <-> 4-acetamidobutanal + H2O + NAD(+) | intracellular | 1.2.1.3 | POPTR_666446 or POPTR_706284 or POPTR_745820 or POPTR_754562 or POPTR_823362 or POPTR_830473 or POPTR_831510 or POPTR_832403 or POPTR_853157 or POPTR_861574 or POPTR_928126 | -
L-proline:(acceptor) oxidoreductase | H(+) + AH2 + (S)-1-pyrroline-5-carboxylate <-> L-proline + an oxidized electron acceptor | intracellular | 1.5.99.8 | POPTR_266077 or POPTR_859200 or POPTR_831811 | -
R00135 | H2O + a peptide <-> L-proline + a peptide | intracellular | 3.4.11.5 | POPTR_841939 | -
N-(omega)-Hydroxyarginine,NADPH:oxygen oxidoreductase (nitric-oxide-forming) | H(+) + 2 H2O + 2 L-citrulline zwitterion + 2 nitric oxide + NADP(+) <-> 2 H(+) + 2 N(omega)-hydroxyarginine + 2 dioxygen + NADPH | intracellular | 1.14.13.165, 1.14.13.39 | POPTR_423804 | -
L-Arginine,NADPH:oxygen oxidoreductase (nitric-oxide-forming) | 4 H2O + 2 L-citrulline zwitterion + 2 nitric oxide + 3 NADP(+) <-> H(+) + 4 dioxygen + 3 NADPH + 2 L-argininium(1+) | intracellular | 1.14.13.165, 1.14.13.39 | POPTR_423804 | -
2-(Nomega-L-arginino)succinate arginine-lyase (fumarate-forming) | L-argininium(1+) + fumarate(2-) <-> (N(omega)-L-arginino)succinate(1-) | intracellular | 4.3.2.1 | POPTR_830251 | -
L-Citrulline:L-aspartate ligase (AMP-forming) | H(+) + diphosphate(3-) + AMP + (N(omega)-L-arginino)succinate(1-) <-> L-citrulline zwitterion + ATP + L-aspartate(1-) | intracellular | 6.3.4.5 | POPTR_228730 or POPTR_655770 | -
N-acetyl-L-citrulline amidohydrolase | H2O + N-acetyl-L-citrullinate <-> L-citrulline zwitterion + acetate | intracellular | 3.5.1.16, 3.5.1.- | POPTR_814626 or POPTR_826604 | -
L-Arginine iminohydrolase | H2O + L-argininium(1+) <-> NH4(+) + L-citrulline zwitterion | intracellular | 3.5.3.15, 3.5.3.6 | POPTR_423804 | -
Urea amidohydrolase | 2 H(+) + urea + H2O <-> CO(2) + 2 NH4(+) | intracellular | 3.5.1.5 | POPTR_874843 | -
S-adenosyl-L-methionine carboxy-lyase [(5-deoxy-5-adenosyl)(3-aminopropyl)methylsulfonium-forming] | H(+) + S-adenosyl-L-methionine <-> CO(2) + S-adenosylmethioninaminium | intracellular | 4.1.1.50 | POPTR_1085723 or POPTR_199105 or POPTR_262537 or POPTR_266064 or POPTR_566714 | -
S-adenosylmethioninamine:putrescine 3-aminopropyltransferase | H(+) + spermidine(3+) + 5'-S-methyl-5'-thioadenosine <-> putrescine + S-adenosylmethioninaminium | intracellular | 2.5.1.16 | POPTR_1085365 or POPTR_231244 or POPTR_657096 or POPTR_717791 or POPTR_747550 or POPTR_772373 or POPTR_833545 | -
S-adenosylmethioninamine:spermidine 3-aminopropyltransferase | H(+) + 5'-S-methyl-5'-thioadenosine + spermine(4+) <-> spermidine(3+) + S-adenosylmethioninaminium | intracellular | 2.5.1.16, 2.5.1.22 | POPTR_1085365 or POPTR_231244 or POPTR_657096 or POPTR_717791 or POPTR_747550 or POPTR_772373 or POPTR_833545 | -
N-Carbamoylputrescine amidohydrolase | 2 H(+) + N-carbamoylputrescinium(1+) + H2O <-> putrescine + CO(2) + NH4(+) | intracellular | 3.5.1.53 | POPTR_594963 | -
L-arginine carboxy-lyase (agmatine-forming) | H(+) + L-argininium(1+) <-> CO(2) + agmatinium(2+) | intracellular | 4.1.1.19 | POPTR_713160 | -
Agmatine iminohydrolase | H2O + agmatinium(2+) <-> N-carbamoylputrescinium(1+) + NH4(+) | intracellular | 3.5.3.12 | POPTR_836805 | -
L-Glutamine amidohydrolase | H2O + L-glutamine zwitterion <-> NH4(+) + L-glutamate | intracellular | 1.4.1.13, 1.4.7.1, 3.5.1.2, 3.5.1.38, 4.3.3.6, 6.3.5.4, 6.3.5.5 | POPTR_710678 or POPTR_716066 or POPTR_725763 or POPTR_819912 or POPTR_820914 or POPTR_827781 or POPTR_831163 or POPTR_834185 | -
L-ornithine carboxy-lyase (putrescine-forming) | H(+) + L-ornithinium(1+) <-> putrescine + CO(2) | intracellular | 4.1.1.17 | POPTR_1079795 or POPTR_753964 | -
ATP:N-acetyl-L-glutamate 5-phosphotransferase | ATP + N-acetyl-L-glutamate(2-) <-> N-acetyl-L-gamma-glutamyl phosphate(3-) + ADP | intracellular | 2.7.2.8 | POPTR_1118302 or POPTR_271681 or POPTR_292034 | -

Genes: POPTR_874843, POPTR_228730, POPTR_655770, POPTR_830251, POPTR_571209, POPTR_575509, POPTR_826140, POPTR_828764, POPTR_924051, POPTR_594762, POPTR_654206, POPTR_824538, POPTR_835828, POPTR_710678, POPTR_716066, POPTR_725763, POPTR_819912, POPTR_820914, POPTR_827781, POPTR_831163, POPTR_834185, POPTR_581353, POPTR_1085365, POPTR_231244, POPTR_657096, POPTR_717791, POPTR_747550, POPTR_772373, POPTR_833545, POPTR_1085723, POPTR_199105, POPTR_262537, POPTR_266064, POPTR_566714, POPTR_863510, POPTR_552033, POPTR_746969, POPTR_869897, POPTR_1118302, POPTR_271681, POPTR_292034, POPTR_267747, POPTR_760304, POPTR_808845, POPTR_721246, POPTR_814626, POPTR_826604, POPTR_1093547, POPTR_831811, POPTR_266077, POPTR_859200, POPTR_841939, POPTR_1085714, POPTR_1087308, POPTR_1105096, POPTR_585678, POPTR_593788, POPTR_801579, POPTR_830522, POPTR_908378, POPTR_819550, POPTR_819551, POPTR_835881, POPTR_867679, POPTR_896773, POPTR_423804, POPTR_713160, POPTR_836805, POPTR_594963, POPTR_1079795, POPTR_753964, POPTR_833794, POPTR_666446, POPTR_706284, POPTR_745820, POPTR_754562, POPTR_823362, POPTR_830473, POPTR_831510, POPTR_832403, POPTR_853157, POPTR_861574, POPTR_928126